# O-Antigen nucleotide sugar biosynthesis - Zophobihabitans entericus
KEGG pathway orb00541
Organism: Zophobihabitans entericus (Prokaryotes > Bacteria > other Gammaproteobacteria > Zophobihabitans)
The steps and any description are KEGG's general ones. This genome's genes are matched to them by orthology.
Class: Metabolism > Glycan biosynthesis and metabolism

ADP-LDmanHep biosynthesis, sedoheptulose-7P => ADP-LDmanHep (module M00064, complete in this genome)
Step 1: Sedoheptulose 7-phosphate <=> D-glycero-beta-D-manno-Heptose 7-phosphate (R05645, EC 5.3.1.28). Catalysed by D-sedoheptulose 7-phosphate isomerase: lpcA (IPMB12_11550).
Step 2: D-glycero-beta-D-manno-Heptose 7-phosphate => D-glycero-beta-D-manno-Heptose 1,7-bisphosphate. ATP + D-glycero-beta-D-manno-Heptose 7-phosphate <=> ADP + D-glycero-beta-D-manno-Heptose 1,7-bisphosphate (R05646, EC 2.7.1.167). Catalysed by D-beta-D-heptose 7-phosphate kinase / D-beta-D-heptose 1-phosphate adenosyltransferase: hldE (IPMB12_11290).
Step 3: D-glycero-beta-D-manno-Heptose 1,7-bisphosphate => D-glycero-beta-D-manno-Heptose 1-phosphate. D-glycero-beta-D-manno-Heptose 1,7-bisphosphate + H2O <=> D-glycero-beta-D-manno-Heptose 1-phosphate + Orthophosphate (R05647, EC 3.1.3.82). Catalysed by D-glycero-D-manno-heptose 1,7-bisphosphate phosphatase: gmhB (IPMB12_02515).
Step 4: D-glycero-beta-D-manno-Heptose 1-phosphate => ADP-D-glycero-beta-D-manno-heptose. ATP + D-glycero-beta-D-manno-Heptose 1-phosphate <=> Diphosphate + ADP-D-glycero-beta-D-manno-heptose (R05644, EC 2.7.7.70). Catalysed by D-beta-D-heptose 7-phosphate kinase / D-beta-D-heptose 1-phosphate adenosyltransferase: hldE.
Step 5: ADP-D-glycero-beta-D-manno-heptose <=> ADP-L-glycero-beta-D-manno-heptose (R05176, EC 5.1.3.20). Catalysed by ADP-L-glycero-D-manno-heptose 6-epimerase: rfaD (IPMB12_05160).

CMP-KDO biosynthesis, ribulose-5P => CMP-KDO (module M00063, partly present)
Step 1: D-Ribulose 5-phosphate <=> D-Arabinose 5-phosphate. Reaction R01530. No gene is listed for this step.
Step 2: D-Arabinose 5-phosphate => 3-Deoxy-D-manno-octulosonate 8-phosphate. 3-Deoxy-D-manno-octulosonate 8-phosphate + Orthophosphate <=> Phosphoenolpyruvate + D-Arabinose 5-phosphate + H2O (R03254, EC 2.5.1.55). Catalysed by 2-dehydro-3-deoxyphosphooctonate aldolase (KDO 8-P synthase): kdsA (IPMB12_10645).
Step 3: 3-Deoxy-D-manno-octulosonate 8-phosphate => 3-Deoxy-D-manno-octulosonate. Reaction R03350. No gene is listed for this step.
Step 4: 3-Deoxy-D-manno-octulosonate => CMP-3-deoxy-D-manno-octulosonate. CTP + 3-Deoxy-D-manno-octulosonate <=> Diphosphate + CMP-3-deoxy-D-manno-octulosonate (R03351, EC 2.7.7.38). Catalysed by 3-deoxy-manno-octulosonate cytidylyltransferase (CMP-KDO synthetase): kdsB (IPMB12_09115).

GDP-DDmanHep biosynthesis, sedoheptulose-7P => GDP-DDmanHep (module M01028, partly present)
Step 1: Sedoheptulose 7-phosphate <=> D-glycero-alpha-D-manno-Heptose 7-phosphate (R09769, EC 5.3.1.28). Catalysed by D-sedoheptulose 7-phosphate isomerase: lpcA.
Step 2: D-glycero-alpha-D-manno-Heptose 7-phosphate => D-glycero-alpha-D-manno-Heptose 1,7-bisphosphate. Reaction R09770. No gene is listed for this step.
Step 3: D-glycero-alpha-D-manno-Heptose 1,7-bisphosphate => D-glycero-alpha-D-manno-Heptose 1-phosphate. D-glycero-alpha-D-manno-Heptose 1,7-bisphosphate + H2O <=> D-glycero-alpha-D-manno-Heptose 1-phosphate + Orthophosphate (R09771, EC 3.1.3.83). Catalysed by D-glycero-D-manno-heptose 1,7-bisphosphate phosphatase: gmhB.
Step 4: D-glycero-alpha-D-manno-Heptose 1-phosphate => GDP-D-glycero-alpha-D-manno-heptose. Reaction R09772. No gene is listed for this step.

Further reactions
D-Glucose 1-phosphate <=> UDP-glucose. UTP + D-Glucose 1-phosphate <=> Diphosphate + UDP-glucose (R00289, EC 2.7.7.9). Catalysed by UTP--glucose-1-phosphate uridylyltransferase: galU (IPMB12_11610).
N-Acetyl-alpha-D-glucosamine 1-phosphate => UDP-N-acetyl-alpha-D-glucosamine. UTP + N-Acetyl-alpha-D-glucosamine 1-phosphate <=> Diphosphate + UDP-N-acetyl-alpha-D-glucosamine (R00416, EC 2.7.7.23). Catalysed by bifunctional UDP-N-acetylglucosamine pyrophosphorylase / glucosamine-1-phosphate N-acetyltransferase: glmU (IPMB12_00550).

Modules complete in this genome
ADP-LDmanHep biosynthesis, sedoheptulose-7P => ADP-LDmanHep (M00064)
